RNA biosynthesis > RNA polymerase II-dependent transcription > transcription elongation > PAF1C transcription initiation and elongation complex > component VIP4/LEO1
Sorghum bicolor, MapMan bin assignment (PLAZA 5.0)

Identifier: 15.3.5.1.2
Parent bin: RNA biosynthesis > RNA polymerase II-dependent transcription > transcription elongation > PAF1C transcription initiation and elongation complex

Genes assigned to this bin (1):
- LOC8054529 (protein LEO1 homolog)
